A KEGG organism pathway
Organism: Clostridium saccharobutylicum (Prokaryotes > Bacteria > Clostridia > Clostridium)
Projected from a reference pathway through KEGG orthologs, so not all of it need apply to this organism.

[Reaction sequence 1]
1) D-Glucose 1-phosphate => dTDP-glucose. dTTP + D-Glucose 1-phosphate <=> Diphosphate + dTDP-glucose (R02328, EC 2.7.7.24). Catalysed by glucose-1-phosphate thymidylyltransferase: rmlA1 (CLSA_c28500), rmlA2 (CLSA_c42280).
2) dTDP-glucose => dTDP-4-oxo-6-deoxy-D-glucose. dTDP-glucose <=> dTDP-4-oxo-6-deoxy-D-glucose + H2O (R06513, EC 4.2.1.46). Catalysed by dTDP-glucose 4,6-dehydratase: rfbB1 (CLSA_c28470), rfbB2 (CLSA_c42250).
3) dTDP-4-oxo-6-deoxy-D-glucose <=> dTDP-4-dehydro-beta-L-rhamnose (R06514, EC 5.1.3.13). Catalysed by dTDP-4-dehydrorhamnose 3,5-epimerase: rmlC1 (CLSA_c28490), rmlC2 (CLSA_c42270).
4) dTDP-4-dehydro-beta-L-rhamnose => dTDP-L-rhamnose. dTDP-L-rhamnose + NADP+ <=> dTDP-4-dehydro-beta-L-rhamnose + NADPH + H+ (R02777, EC 1.1.1.133). Catalysed by dTDP-4-dehydrorhamnose reductase: spsK1 (CLSA_c28480), spsK2 (CLSA_c42260).

[Reaction sequence 2 (genes listed for only part of it)]
1) UDP-N-acetyl-alpha-D-glucosamine => UDP-N-acetyl-2-amino-2-deoxy-D-glucuronate. UDP-N-acetyl-alpha-D-glucosamine + 2 NAD+ + H2O <=> UDP-N-acetyl-2-amino-2-deoxy-D-glucuronate + 2 NADH + 2 H+ (R00421, EC 1.1.1.136). Catalysed by UDP-N-acetyl-D-glucosamine dehydrogenase: wbpA1 (CLSA_c41650), wbpA2 (CLSA_c43270).
2) UDP-N-acetyl-2-amino-2-deoxy-D-glucuronate => UDP-2-acetamido-2-deoxy-alpha-D-ribo-hex-3-uluronate. UDP-N-acetyl-2-amino-2-deoxy-D-glucuronate + NAD+ <=> UDP-2-acetamido-2-deoxy-alpha-D-ribo-hex-3-uluronate + NADH + H+ (R10140, EC 1.1.1.335). Catalysed by UDP-N-acetyl-2-amino-2-deoxyglucuronate dehydrogenase: yrbE2 (CLSA_c41240).
3) UDP-2-acetamido-2-deoxy-alpha-D-ribo-hex-3-uluronate => UDP-2-acetamido-3-amino-2,3-dideoxy-alpha-D-glucuronate. Reaction R10141. No gene is listed for this step.
4) UDP-2-acetamido-3-amino-2,3-dideoxy-alpha-D-glucuronate => UDP-2,3-diacetamido-2,3-dideoxy-alpha-D-glucuronate. Acetyl-CoA + UDP-2-acetamido-3-amino-2,3-dideoxy-alpha-D-glucuronate <=> CoA + UDP-2,3-diacetamido-2,3-dideoxy-alpha-D-glucuronate (R10100, EC 2.3.1.201). Catalysed by UDP-2-acetamido-3-amino-2,3-dideoxy-glucuronate N-acetyltransferase: wbpD (CLSA_c43280).
5) UDP-2,3-diacetamido-2,3-dideoxy-alpha-D-glucuronate <=> UDP-2,3-diacetamido-2,3-dideoxy-alpha-D-mannuronate (R09600, EC 5.1.3.23). Catalysed by UDP-GlcNAc3NAcA epimerase: CLSA_c41270.

[Further reactions]
2,4-Bis(acetamido)-2,4,6-trideoxy-beta-L-altropyranose => Pseudaminic acid. 2,4-Bis(acetamido)-2,4,6-trideoxy-beta-L-altropyranose + Phosphoenolpyruvate + H2O <=> Pseudaminic acid + Orthophosphate (R09841, EC 2.5.1.97). Catalysed by pseudaminic acid synthase: pseI (CLSA_c39500).
UDP-N-acetyl-alpha-D-glucosamine <=> UDP-N-acetyl-D-mannosamine (R00420, EC 5.1.3.14). Catalysed by UDP-N-acetylglucosamine 2-epimerase (non-hydrolysing): CLSA_c05070.
D-Mannose 1-phosphate <=> GDP-mannose. GTP + D-Mannose 1-phosphate <=> Diphosphate + GDP-mannose (R00885, EC 2.7.7.13). Catalysed by mannose-1-phosphate guanylyltransferase: manC (CLSA_c03520), CLSA_c42360.
D-Glucose 1-phosphate <=> UDP-glucose. UTP + D-Glucose 1-phosphate <=> Diphosphate + UDP-glucose (R00289, EC 2.7.7.9). Catalysed by UTP--glucose-1-phosphate uridylyltransferase: gtaB (CLSA_c41230), yngB (CLSA_c42220).
N-Acetyl-alpha-D-glucosamine 1-phosphate => UDP-N-acetyl-alpha-D-glucosamine. UTP + N-Acetyl-alpha-D-glucosamine 1-phosphate <=> Diphosphate + UDP-N-acetyl-alpha-D-glucosamine (R00416, EC 2.7.7.23). Catalysed by bifunctional UDP-N-acetylglucosamine pyrophosphorylase / glucosamine-1-phosphate N-acetyltransferase: CLSA_c01060.

This pathway is O-Antigen nucleotide sugar biosynthesis - Clostridium saccharobutylicum.
KEGG pathway csb00541
Class: Metabolism > Glycan biosynthesis and metabolism

[Modules complete in this genome]
dTDP-L-Rha biosynthesis, Glc-1P => dTDP-L-Rha (M00793)
